Target: Fermt2
Organism: Mus musculus (translated from human by orthology)
Evidence: text mining, prediction, high-throughput screens or automatic expansion of pathway diagrams; not curated as such by hand
Identifier: Q8CIB5
Protein name: Fermitin family homolog 2

Text-mined or predicted regulation:
Transcription factors without a cited paper, each regulates transcription of Fermt2: Atf3, Cebpb, Cebpg, Meis1, Tcf7l2 [ReMap, DoRothEA confidence D]; Cebpa, Foxa1, Gata3, Hnf4a [PAZAR, ReMap, DoRothEA confidence B]; Ctcf, Egr1, Esr1, Gata2, Sox2, Spi1, Stat1, Tfap2c [PAZAR, DoRothEA confidence D]; Ets1 [ARACNe-GTEx, PAZAR, DoRothEA confidence D]; Nfic, Srf [ARACNe-GTEx, ReMap, DoRothEA confidence C]